One subsystem of AGORA2 Lactobacillus delbrueckii subsp lactis DSM 20072, a genome-scale metabolic model of Lactobacillus delbrueckii subsp lactis DSM 20072, version 2.01: 47 reactions and 12 genes.
Reactions are grouped by the subsystem they have in other AGORA2 strains.

reaction | equation | compartment | EC | gene rule | PMID
CDP-diacylglycerol synthetase (n-C12:0) | CTP + proton + 1,2-didodecanoyl-sn-glycerol 3-phosphate => CDP-1,2-didodecanoylglycerol + Diphosphate | cytoplasm | 2.7.7.41 | HMPREF5505_RS01515 | -
Phosphatidylglycerol synthase (n-C12:0) | CDP-1,2-didodecanoylglycerol + Glycerol 3-phosphate => CMP + proton + Phosphatidylglycerophosphate (didodecanoyl, n-C12:0) | cytoplasm | 2.7.8.5 | HMPREF5505_RS07890 | -
CDP-diacylglycerol synthetase (n-C14:0) | CTP + proton + 1,2-ditetradecanoyl-sn-glycerol 3-phosphate => CDP-1,2-ditetradecanoylglycerol + Diphosphate | cytoplasm | 2.7.7.41 | HMPREF5505_RS01515 | -
Phosphatidylglycerol synthase (n-C14:0) | CDP-1,2-ditetradecanoylglycerol + Glycerol 3-phosphate => CMP + proton + Phosphatidylglycerophosphate (ditetradecanoyl, n-C14:0) | cytoplasm | 2.7.8.5 | HMPREF5505_RS07890 | -
CDP-diacylglycerol synthetase (n-C14:1) | CTP + proton + 1,2-ditetradec-7-enoyl-sn-glycerol 3-phosphate => CDP-1,2-ditetradec-7-enoylglycerol + Diphosphate | cytoplasm | 2.7.7.41 | HMPREF5505_RS01515 | -
Phosphatidylglycerol synthase (n-C14:1) | CDP-1,2-ditetradec-7-enoylglycerol + Glycerol 3-phosphate => CMP + proton + Phosphatidylglycerophosphate (ditetradec-7-enoyl, n-C14:1) | cytoplasm | 2.7.8.5 | HMPREF5505_RS07890 | -
CDP-diacylglycerol synthetase (n-C16:0) | CTP + proton + 1,2-dihexadecanoyl-sn-glycerol 3-phosphate => CDP-1,2-dihexadecanoylglycerol + Diphosphate | cytoplasm | 2.7.7.41 | HMPREF5505_RS01515 | -
Phosphatidylglycerol synthase (n-C16:0) | CDP-1,2-dihexadecanoylglycerol + Glycerol 3-phosphate => CMP + proton + Phosphatidylglycerophosphate (dihexadecanoyl, n-C16:0) | cytoplasm | 2.7.8.5 | HMPREF5505_RS07890 | -
CDP-diacylglycerol synthetase (n-C16:1) | CTP + proton + 1,2-dihexadec-9-enoyl-sn-glycerol 3-phosphate => CDP-1,2-dihexadec-9-enoylglycerol + Diphosphate | cytoplasm | 2.7.7.41 | HMPREF5505_RS01515 | -
Phosphatidylglycerol synthase (n-C16:1) | CDP-1,2-dihexadec-9-enoylglycerol + Glycerol 3-phosphate => CMP + proton + Phosphatidylglycerophosphate (dihexadec-9-enoyl, n-C16:1) | cytoplasm | 2.7.8.5 | HMPREF5505_RS07890 | -
CDP-diacylglycerol synthetase (n-C18:1) | CTP + proton + 1,2-dioctadec-11-enoyl-sn-glycerol 3-phosphate => CDP-1,2-dioctadec-11-enoylglycerol + Diphosphate | cytoplasm | 2.7.7.41 | HMPREF5505_RS01515 | -
Phosphatidylglycerol synthase (n-C18:1) | CDP-1,2-dioctadec-11-enoylglycerol + Glycerol 3-phosphate => CMP + proton + Phosphatidylglycerophosphate (dioctadec-11-enoyl, n-C18:1) | cytoplasm | 2.7.8.5 | HMPREF5505_RS07890 | -
anteisopentadecanoyl-phosphatidate cytidylyltransferase | CTP + proton + 1,2-dianteisopentadecanoyl-sn-glycerol 3-phosphate (12-methyl-tetradecanoyl, anteiso-C15) => CDP-1,2-dianteisopentadecanoylglycerol (12-methyl-tetradecanoyl, anteiso-C15) + Diphosphate | cytoplasm | 2.7.7.41 | HMPREF5505_RS01515 | -
anteisopentadecanoyl-CDPdiacylglycerolsn-glycerol-3-phosphate 3-phosphatidyltransferase | CDP-1,2-dianteisopentadecanoylglycerol (12-methyl-tetradecanoyl, anteiso-C15) + Glycerol 3-phosphate => CMP + proton + Phosphatidylglycerophosphate (12-methyl-tetradecanoyl, anteiso-C15) | cytoplasm | 2.7.8.5 | HMPREF5505_RS07890 | -
anteisoheptadecanoyl-phosphatidate cytidylyltransferase | CTP + proton + 1,2-dianteisoheptadecanoyl-sn-glycerol 3-phosphate (14-methyl-hexadecanoyl, anteiso-C17) => CDP-1,2-dianteisoheptadecanoylglycerol (14-methyl-hexadecanoyl, anteiso-C17) + Diphosphate | cytoplasm | 2.7.7.41 | HMPREF5505_RS01515 | -
anteisoheptadecanoyl-CDPdiacylglycerolsn-glycerol-3-phosphate 3-phosphatidyltransferase | CDP-1,2-dianteisoheptadecanoylglycerol (14-methyl-hexadecanoyl, anteiso-C17) + Glycerol 3-phosphate => CMP + proton + Phosphatidylglycerophosphate (14-methyl-hexadecanoyl, anteiso-C17) | cytoplasm | 2.7.8.5 | HMPREF5505_RS07890 | -
isotetradecanoyl-phosphatidate cytidylyltransferase | CTP + proton + 1,2-diisotetradecanoyl-sn-glycerol 3-phosphate (12-methyl-tridecanoyl, iso-C14) => CDP-1,2-diisotetradecanoylglycerol (12-methyl-tridecanoyl, iso-C14) + Diphosphate | cytoplasm | 2.7.7.41 | HMPREF5505_RS01515 | -
isotetradecanoyl-CDPdiacylglycerolsn-glycerol-3-phosphate 3-phosphatidyltransferase | CDP-1,2-diisotetradecanoylglycerol (12-methyl-tridecanoyl, iso-C14) + Glycerol 3-phosphate => CMP + proton + Phosphatidylglycerophosphate (12-methyltridecanoyl, iso-C14) | cytoplasm | 2.7.8.5 | HMPREF5505_RS07890 | -
isopentadecanoyl-phosphatidate cytidylyltransferase | CTP + proton + 1,2-diisopentadecanoyl-sn-glycerol 3-phosphate (13-methyl-tetradecanoyl, iso-C15) => CDP-1,2-diisopentadecanoylglycerol (13-methyl-tetradecanoyl, iso-C15) + Diphosphate | cytoplasm | 2.7.7.41 | HMPREF5505_RS01515 | -
isopentadecanoyl-CDPdiacylglycerolsn-glycerol-3-phosphate 3-phosphatidyltransferase | CDP-1,2-diisopentadecanoylglycerol (13-methyl-tetradecanoyl, iso-C15) + Glycerol 3-phosphate => CMP + proton + Phosphatidylglycerophosphate (13-methyltetradecanoyl, iso-C15) | cytoplasm | 2.7.8.5 | HMPREF5505_RS07890 | -
isohexadecanoyl-phosphatidate cytidylyltransferase | CTP + proton + 1,2-diisohexadecanoyl-sn-glycerol 3-phosphate (14-methyl-pentadecanoyl, iso-C16) => CDP-1,2-diisohexadecanoylglycerol (14-methyl-pentadecanoyl, iso-C16) + Diphosphate | cytoplasm | 2.7.7.41 | HMPREF5505_RS01515 | -
isohexadecanoyl-CDPdiacylglycerolsn-glycerol-3-phosphate 3-phosphatidyltransferase | CDP-1,2-diisohexadecanoylglycerol (14-methyl-pentadecanoyl, iso-C16) + Glycerol 3-phosphate => CMP + proton + Phosphatidylglycerophosphate (14-methylpentadecanoyl, iso-C16) | cytoplasm | 2.7.8.5 | HMPREF5505_RS07890 | -
isoheptadecanoyl-phosphatidate cytidylyltransferase | CTP + proton + 1,2-diisoheptadecanoyl-sn-glycerol 3-phosphate (15-methyl-hexadecanoyl, iso-C17) => CDP-1,2-diisoheptadecanoylglycerol (15-methyl-hexadecanoyl, iso-C17) + Diphosphate | cytoplasm | 2.7.7.41 | HMPREF5505_RS01515 | -
isoheptadecanoyl-CDPdiacylglycerolsn-glycerol-3-phosphate 3-phosphatidyltransferase | CDP-1,2-diisoheptadecanoylglycerol (15-methyl-hexadecanoyl, iso-C17) + Glycerol 3-phosphate => CMP + proton + Phosphatidylglycerophosphate (15-methyl-hexadecanoyl, iso-C17) | cytoplasm | 2.7.8.5 | HMPREF5505_RS07890 | -
Glycerophosphodiester Phosphodiesterase (Glycerophosphocholine) | sn-Glycero-3-phosphocholine + Water => Choline + Glycerol 3-phosphate + proton | cytoplasm | 3.1.4.2, 3.1.4.46 | HMPREF5505_RS03990 | -
glycerol-3-phosphate acyltransferase (C12:0) | Dodecanoyl-ACP (n-C12:0ACP) + Glycerol 3-phosphate => 1-acyl-sn-glycerol 3-phosphate(2-) + acyl carrier protein | cytoplasm | 2.3.1.15 | HMPREF5505_RS01695 or HMPREF5505_RS09245 | -
stearyl-ACP[acyl-carrier-protein] transferase | Coenzyme A + Octadecanoyl-ACP (n-C18:0ACP) <=> acyl carrier protein + Stearoyl-CoA (n-C18:0CoA) | cytoplasm | 2.3.1.180 | HMPREF5505_RS02625 | -
stearoyl-1-acylglycerol-3-phosphate O-acyltransferase | 1-octadecanoyl-sn-glycerol 3-phosphate + Stearoyl-CoA (n-C18:0CoA) => Coenzyme A + 1,2-dioctadecanoyl-sn-glycerol 3-phosphate | cytoplasm | 2.3.1.51 | - | -
CDP-diacylglycerol synthetase (n-C18:0) | CTP + proton + 1,2-dioctadecanoyl-sn-glycerol 3-phosphate => CDP-1,2-dioctadecanoylglycerol + Diphosphate | cytoplasm | 2.7.7.41 | HMPREF5505_RS01515 | -
Phosphatidylglycerol synthase (n-C18:0) | CDP-1,2-dioctadecanoylglycerol + Glycerol 3-phosphate => CMP + proton + Phosphatidylglycerophosphate (dioctadecanoyl, n-C18:0) | cytoplasm | 2.7.8.5 | HMPREF5505_RS07890 | -
phosphatidylglycerol phosphate phosphatase (n-C18:0) | Water + Phosphatidylglycerophosphate (dioctadecanoyl, n-C18:0) => Phosphatidylglycerol (dioctadecanoyl, n-C18:0) + hydrogenphosphate | cytoplasm | 3.1.3.27 | - | -
stearoyl-cardiolipin synthase | 2 Phosphatidylglycerol (dioctadecanoyl, n-C18:0) <=> cardiolipin (tetraoctadecanoyl, n-C18:0) + Glycerol | cytoplasm | 2.7.8.- | - | -
Phosphatidylserine syntase (n-C18:0) | CDP-1,2-dioctadecanoylglycerol + L-serine => CMP + proton + phosphatidylserine (dioctadecanoyl, n-C18:0) | cytoplasm | 2.7.8.8 | - | -
Phosphatidylserine decarboxylase (n-C18:0) | proton + phosphatidylserine (dioctadecanoyl, n-C18:0) => Carbon dioxide + phosphatidylethanolamine (dioctadecanoyl, n-C18:0) | cytoplasm | 4.1.1.65 | - | -
Phosphatidate phosphatase (n-C18:0) | Water + 1,2-dioctadecanoyl-sn-glycerol 3-phosphate => 1,2-Diacyl-sn-glycerol (dioctadecanoyl, n-C18:0) + hydrogenphosphate | cytoplasm | 3.1.3.4 | - | -
diacylglycerol kinase (n-C18:0) | 1,2-Diacyl-sn-glycerol (dioctadecanoyl, n-C18:0) + ATP => ADP + proton + 1,2-dioctadecanoyl-sn-glycerol 3-phosphate | cytoplasm | 2.7.1.107 | - | -
glycerol-3-phosphate acyltransferase (C14:1) | Glycerol 3-phosphate + cis-tetradec-7-enoyl-[acyl-carrier protein] (n-C14:1) => 1-tetradec-7-enoyl-sn-glycerol 3-phosphate + acyl carrier protein | cytoplasm | 2.3.1.15 | HMPREF5505_RS09245 or HMPREF5505_RS01695 | -
glycerol-3-phosphate acyltransferase (C16:0) | Glycerol 3-phosphate + Palmitoyl-ACP (n-C16:0ACP) => 1-hexadecanoyl-sn-glycerol 3-phosphate + acyl carrier protein | cytoplasm | 2.3.1.15 | HMPREF5505_RS09245 or HMPREF5505_RS01695 | -
glycerol-3-phosphate cytidylyltransferase | CTP + Glycerol 3-phosphate + proton => CDPglycerol + Diphosphate | cytoplasm | 2.7.7.39 | HMPREF5505_RS04055 | -
Glycerol-3-Phosphate Dehydrogenase (NAD) | Glycerol 3-phosphate + Nicotinamide adenine dinucleotide <=> Dihydroxyacetone phosphate + proton + Nicotinamide adenine dinucleotide - reduced | cytoplasm | 1.1.1.94 | HMPREF5505_RS04135 or HMPREF5505_RS07955 | -
Alkaline Phosphatase | Dihydroxyacetone phosphate + Water => glycerone + hydrogenphosphate | cytoplasm | 3.1.3.1 | HMPREF5505_RS00910 | -
glycerol-3-phosphate dehydrogenase (NADP) | Glycerol 3-phosphate + Nicotinamide adenine dinucleotide phosphate => Dihydroxyacetone phosphate + proton + Nicotinamide adenine dinucleotide phosphate - reduced | cytoplasm | 1.1.1.94 | HMPREF5505_RS04135 or HMPREF5505_RS07955 | -
Glycerophosphodiester phosphodiesterase (Glycerophosphoethanolamine) | sn-Glycero-3-phosphoethanolamine + Water => Ethanolamine + Glycerol 3-phosphate + proton | cytoplasm | 3.1.4.46 | HMPREF5505_RS03990 | -
Glycerophosphodiester phosphodiesterase (Glycerophosphoserine) | Glycerophosphoserine + Water => Glycerol 3-phosphate + proton + L-serine | cytoplasm | 3.1.4.46 | HMPREF5505_RS03990 | -
Glycerophosphodiester phosphodiesterase (Glycerophosphoglycerol) | Glycerophosphoglycerol + Water => Glycerol 3-phosphate + Glycerol + proton | cytoplasm | 3.1.4.46 | HMPREF5505_RS03990 | -
Malonyl-ACP synthase | Acetoacetyl-ACP + Carbon dioxide + Coenzyme A => Acetyl-CoA + proton + Malonyl-[acyl-carrier protein] | cytoplasm | - | HMPREF5505_RS09240 | -
apolipoprotein N acyl transferase | Acetyl-CoA + Water + 2,3,4,5-Tetrahydrodipicolinate <=> N Acetyl L 2 amino 6 oxopimelate + Coenzyme A | cytoplasm | 2.3.1.- | HMPREF5505_RS00760 | -

Subsystem: Glycerophospholipid metabolism